Pathway: Protein processing in endoplasmic reticulum - Sinorhizobium americanum
KEGG pathway same04141
Organism: Sinorhizobium americanum (Prokaryotes > Bacteria > Alphaproteobacteria > Sinorhizobium)
Genes are placed on KEGG's reference pathway by orthology. The organism may not use every step.
Class: Genetic Information Processing > Folding, sorting and degradation

## Genes
- htpG (SAMCFNEI73_pC0948): HSP90 family heat shock protein [K04079]
- SAMCFNEI73_pC1393: small heat shock protein [K13993]
